Two-component system - Deinococcus rubellus
KEGG pathway drb02020
Organism: Deinococcus rubellus (Prokaryotes > Bacteria > Deinococcota > Deinococcus)
Genes are placed on KEGG's reference pathway by orthology. The organism may not use every step.
Class: Environmental Information Processing > Signal transduction

## Interactions and regulation (reference wiring, genes placed by orthology)
  N0D28_02460 [desK] activates N0D28_02455 [desR] by phosphorylation.

## Genes
  pstS (N0D28_06105): phosphate ABC transporter substrate-binding protein PstS [K02040]
  N0D28_02520: response regulator transcription factor [K07665]
  N0D28_10520: COX15/CtaA family protein [K02259; EC 1.17.99.9]
  dnaA (N0D28_01825): chromosomal replication initiator protein DnaA [K02313]
  N0D28_07330: CoA ester lyase [K01644; EC 4.1.3.34]
  N0D28_15525: CoA ester lyase [K01644; EC 4.1.3.34]
  N0D28_09405: NAD-dependent malic enzyme [K00027; EC 1.1.1.38]
  N0D28_11045: ATP-binding cassette domain-containing protein [K09697; EC 7.2.2.4]
  N0D28_11050: ABC transporter permease subunit [K09696]
  N0D28_02460: sensor histidine kinase [K07778; EC 2.7.13.3]
  N0D28_02455: response regulator transcription factor [K07693]
  N0D28_01255: fimbria/pilus periplasmic chaperone [K07346]
  N0D28_13615: fimbria/pilus periplasmic chaperone [K07346]
  N0D28_13620: hypothetical protein [K07347]
  N0D28_05990: P-II family nitrogen regulator [K04751]
  glnA (N0D28_09515): type I glutamate--ammonia ligase [K01915; EC 6.3.1.2]
  N0D28_09520: glutamine synthetase III [K01915; EC 6.3.1.2]
  N0D28_02035: Crp/Fnr family transcriptional regulator [K10914]
  N0D28_08625: helix-turn-helix domain-containing protein [K10914]
  N0D28_09155: Crp/Fnr family transcriptional regulator [K10914]
  N0D28_13715: cytochrome b N-terminal domain-containing protein [K00412]
  N0D28_06720: TolC family protein [K12340]
  N0D28_15320: TolC family protein [K12340]
  wecB (N0D28_06290): UDP-N-acetylglucosamine 2-epimerase (non-hydrolyzing) [K01791; EC 5.1.3.14]
  N0D28_00025: glycoside hydrolase family 5 protein [K01179; EC 3.2.1.4]
